Coenzyme metabolism > iron-sulfur cluster assembly machinery > mitochondrial ISC system > transfer phase > chaperone (HSCA)
Solanum lycopersicum, MapMan bin assignment (MapMan store resource 539)

Identifier: 7.11.2.2.5
Parent bin: Coenzyme metabolism > iron-sulfur cluster assembly machinery > mitochondrial ISC system > transfer phase

Genes assigned to this bin (2):
- LOC101244620 (heat shock 70 kDa protein, mitochondrial)
- LOC101267273 (heat shock 70 kDa protein, mitochondrial)
